Acetyl-CoA biosynthesis in Allofranklinella schreckenbergeri

Class: Metabolic intermediate biosynthesis. Proteins placed by automatic annotation (unreviewed entries).

Sub-pathway: acetyl-CoA from acetate
Step 1 of 2: acetate kinase (EC 2.7.2.1). Genes: ackA (EBQ25_06625, A0A3M6QA71)
  acetate + ATP = acetyl phosphate + ADP [RHEA:11352]
